Pathway: Cysteine and methionine metabolism - Bacillus amyloliquefaciens XH7
KEGG pathway bxh00270
Organism: Bacillus amyloliquefaciens XH7 (Prokaryotes > Bacteria > Bacilli > Bacillus)
Derived from the reference map by orthology, which does not show that the pathway is active here.
Class: Metabolism > Amino acid metabolism

Cysteine and methionine are sulfur-containing amino acids. Cysteine is synthesized from serine through different pathways in different organism groups. In bacteria and plants, cysteine is converted from serine (via acetylserine) by transfer of hydrogen sulfide. In animals, methionine-derived homocysteine is used as sulfur source and its condensation product with serine (cystathionine) is converted to cysteine. Cysteine is metabolized to pyruvate in multiple routes. Methionine is an essential amino acid, which animals cannot synthesize. In bacteria and plants, methionine is synthesized from aspartate. S-Adenosylmethionine (SAM), synthesized from methionine and ATP, is a methyl group donor in many important transfer reactions including DNA methylation for regulation of gene expression. SAM may also be used to regenerate methionine in the methionine salvage pathway.

Methionine salvage pathway (module M00034, complete in this genome)
1. L-Methionine => S-Adenosyl-L-methionine. Orthophosphate + Diphosphate + S-Adenosyl-L-methionine <=> ATP + L-Methionine + H2O (R00177, EC 2.5.1.6). Catalysed by S-adenosylmethionine synthetase: metK (BAXH7_03067).
2. S-Adenosyl-L-methionine => S-Adenosylmethioninamine. S-Adenosyl-L-methionine + H+ <=> S-Adenosylmethioninamine + CO2 (R00178, EC 4.1.1.50). Catalysed by S-adenosylmethionine decarboxylase: speD (BAXH7_02917).
3. S-Adenosylmethioninamine => 5'-Methylthioadenosine. S-Adenosylmethioninamine + Putrescine <=> 5'-Methylthioadenosine + Spermidine (R01920, EC 2.5.1.16). Catalysed by spermidine synthase: speE (BAXH7_03876).
4. 5'-Methylthioadenosine => 5-Methylthio-D-ribose. 5'-Methylthioadenosine + H2O <=> Adenine + 5-Methylthio-D-ribose (R01401, EC 3.2.2.9). Catalysed by adenosylhomocysteine nucleosidase: mtn (BAXH7_02737).
5. 5-Methylthio-D-ribose => S-Methyl-5-thio-D-ribose 1-phosphate. ATP + 5-Methylthio-D-ribose <=> ADP + S-Methyl-5-thio-D-ribose 1-phosphate (R04143, EC 2.7.1.100). Catalysed by 5-methylthioribose kinase: mtnK (BAXH7_02117).
- Alternative to steps 4-5: 5'-Methylthioadenosine => S-Methyl-5-thio-D-ribose 1-phosphate. 5'-Methylthioadenosine + Orthophosphate <=> Adenine + S-Methyl-5-thio-D-ribose 1-phosphate (R01402, EC 2.4.2.28). Catalysed by purine-nucleoside/S-methyl-5'-thioadenosine phosphorylase / adenosine deaminase: ylmD (BAXH7_01927).
6. S-Methyl-5-thio-D-ribose 1-phosphate <=> S-Methyl-5-thio-D-ribulose 1-phosphate (R04420, EC 5.3.1.23). Catalysed by methylthioribose-1-phosphate isomerase: mtnA (BAXH7_02118).
7. S-Methyl-5-thio-D-ribulose 1-phosphate => 2,3-Diketo-5-methylthiopentyl-1-phosphate. S-Methyl-5-thio-D-ribulose 1-phosphate <=> 2,3-Diketo-5-methylthiopentyl-1-phosphate + H2O (R07392, EC 4.2.1.109). Catalysed by methylthioribulose-1-phosphate dehydratase: mtnB (BAXH7_02112).
8. 2,3-Diketo-5-methylthiopentyl-1-phosphate <=> 2-Hydroxy-3-keto-5-methylthiopentenyl-1-phosphate (R07393, EC 5.3.2.5). Catalysed by 2,3-diketo-5-methylthiopentyl-1-phosphate enolase: mtnW (BAXH7_02114).
9. 2-Hydroxy-3-keto-5-methylthiopentenyl-1-phosphate => 1,2-Dihydroxy-5-(methylthio)pent-1-en-3-one. 2-Hydroxy-3-keto-5-methylthiopentenyl-1-phosphate + H2O <=> 1,2-Dihydroxy-5-(methylthio)pent-1-en-3-one + Orthophosphate (R07394, EC 3.1.3.87). Catalysed by 2-hydroxy-3-keto-5-methylthiopentenyl-1-phosphate phosphatase: mtnX (BAXH7_02113).
10. 1,2-Dihydroxy-5-(methylthio)pent-1-en-3-one => 4-Methylthio-2-oxobutanoic acid. 1,2-Dihydroxy-5-(methylthio)pent-1-en-3-one + Oxygen <=> 4-Methylthio-2-oxobutanoic acid + Formate (R07364, EC 1.13.11.54). Catalysed by 1,2-dihydroxy-3-keto-5-methylthiopentene dioxygenase: mtnD (BAXH7_02111).
11. 4-Methylthio-2-oxobutanoic acid <=> L-Methionine. L-Glutamine + 4-Methylthio-2-oxobutanoic acid <=> 2-Oxoglutaramate + L-Methionine (R12507, EC 2.6.1.117). Catalysed by L-glutamine---4-(methylsulfanyl)-2-oxobutanoate aminotransferase: mtnE (BAXH7_02115).

Methionine biosynthesis, aspartate => homoserine => methionine (module M00017, complete in this genome)
1. L-Aspartate => 4-Phospho-L-aspartate. ATP + L-Aspartate <=> ADP + 4-Phospho-L-aspartate (R00480, EC 2.7.2.4). Catalysed by aspartate kinase: yclM (BAXH7_00364), dapG (BAXH7_01786), lysC (BAXH7_02863).
2. 4-Phospho-L-aspartate => L-Aspartate 4-semialdehyde. L-Aspartate 4-semialdehyde + Orthophosphate + NADP+ <=> 4-Phospho-L-aspartate + NADPH + H+ (R02291, EC 1.2.1.11). Catalysed by aspartate-semialdehyde dehydrogenase: asd (BAXH7_01787).
3. L-Aspartate 4-semialdehyde <=> L-Homoserine. L-Homoserine + NAD+ <=> L-Aspartate 4-semialdehyde + NADH + H+ (R01773, EC 1.1.1.3). Catalysed by homoserine dehydrogenase: hom (BAXH7_03331). Alternatively: L-Homoserine + NADP+ <=> L-Aspartate 4-semialdehyde + NADPH + H+ (R01775, EC 1.1.1.3). Catalysed by homoserine dehydrogenase: hom.
4. L-Homoserine <=> O-Succinyl-L-homoserine. Succinyl-CoA + L-Homoserine <=> CoA + O-Succinyl-L-homoserine (R01777, EC 2.3.1.46). Catalysed by homoserine O-succinyltransferase/O-acetyltransferase: metA (BAXH7_01432).
5. O-Succinyl-L-homoserine => L-Cystathionine. O-Succinyl-L-homoserine + L-Cysteine <=> L-Cystathionine + Succinate (R03260, EC 2.5.1.48). Catalysed by cystathionine gamma-synthase: yjcI (BAXH7_02376).
6. From the product of step 3: L-Homoserine => O-Phospho-L-homoserine. ATP + L-Homoserine <=> ADP + O-Phospho-L-homoserine (R01771, EC 2.7.1.39). Catalysed by homoserine kinase: thrB (BAXH7_03329).
7. O-Phospho-L-homoserine => L-Cystathionine. Reaction R13363. No gene is listed for this step.
8. L-Cystathionine => L-Homocysteine. L-Cystathionine + H2O <=> L-Homocysteine + Ammonia + Pyruvate (R01286, EC 4.4.1.13). Catalysed by cysteine-S-conjugate beta-lyase: yjcJ (BAXH7_02375); cysteine-S-conjugate beta-lyase: patB (BAXH7_03193).
9. L-Homocysteine => L-Methionine. 5-Methyltetrahydrofolate + L-Homocysteine <=> Tetrahydrofolate + L-Methionine (R00946, EC 2.1.1.13). Catalysed by methionine synthase / methylenetetrahydrofolate reductase (NADH): yitJ (BAXH7_01074). Alternatively: 5-Methyltetrahydropteroyltri-L-glutamate + L-Homocysteine <=> Tetrahydropteroyltri-L-glutamate + L-Methionine (R04405, EC 2.1.1.14). Catalysed by 5-methyltetrahydropteroyltriglutamate--homocysteine methyltransferase: metE (BAXH7_02152).

Cysteine biosynthesis, methionine => cysteine (module M00609, complete in this genome)
1. L-Methionine => S-Adenosyl-L-methionine. Reaction R00177 (metK), as in step 1 of module M00034.
2. S-Adenosyl-L-methionine <=> S-Adenosyl-L-homocysteine (R10404, EC 2.1.1.-). Catalysed by putative AdoMet-dependent methyltransferase: yrrT (BAXH7_02738).
3. S-Adenosyl-L-homocysteine => S-Ribosyl-L-homocysteine. S-Adenosyl-L-homocysteine + H2O <=> S-Ribosyl-L-homocysteine + Adenine (R00194, EC 3.2.2.9). Catalysed by adenosylhomocysteine nucleosidase: mtn.
4. S-Ribosyl-L-homocysteine => L-Homocysteine. S-Ribosyl-L-homocysteine <=> (S)-4,5-Dihydroxypentane-2,3-dione + L-Homocysteine (R01291, EC 4.4.1.21). Catalysed by S-ribosylhomocysteine lyase: luxS (BAXH7_03079).
5. L-Homocysteine => L-Cystathionine. O-Acetyl-L-serine + L-Homocysteine <=> L-Cystathionine + Acetate (R10305, EC 2.5.1.134). Catalysed by cystathionine beta-synthase (O-acetyl-L-serine): yrhA (BAXH7_02736).
6. L-Cystathionine <=> L-Cysteine. L-Cystathionine + H2O <=> L-Cysteine + Ammonia + 2-Oxobutanoate (R01001, EC 4.4.1.1). Catalysed by cystathionine gamma-lyase / homocysteine desulfhydrase: yrhB (BAXH7_02735).

Cysteine biosynthesis, serine => cysteine (module M00021, complete in this genome)
1. L-Serine <=> O-Acetyl-L-serine. L-Serine + Acetyl-CoA <=> O-Acetyl-L-serine + CoA (R00586, EC 2.3.1.30). Catalysed by serine O-acetyltransferase: cysE (BAXH7_00100).
2. O-Acetyl-L-serine + Hydrogen sulfide => L-Cysteine. O-Acetyl-L-serine + Hydrogen sulfide <=> L-Cysteine + Acetate (R00897, EC 2.5.1.47). Catalysed by cysteine synthase: cysK (BAXH7_00078), ytkP (BAXH7_03019).

Further reactions
- S-Adenosyl-L-methionine => S-Adenosyl-L-homocysteine. S-Adenosyl-L-methionine + DNA cytosine <=> S-Adenosyl-L-homocysteine + 5-Methylcytosine in DNA (R04858, EC 2.1.1.37). Catalysed by DNA (cytosine-5)-methyltransferase 1: BAXH7_01372, BAXH7_04070.
- 1,2-Dihydroxy-5-(methylthio)pent-1-en-3-one => 3-(Methylthio)propanoate. 1,2-Dihydroxy-5-(methylthio)pent-1-en-3-one + Oxygen <=> 3-(Methylthio)propanoate + Formate + CO (R07363, EC 1.13.11.53). Catalysed by 1,2-dihydroxy-3-keto-5-methylthiopentene dioxygenase: mtnD.
- L-Homocysteine => L-Methionine. S-Methyl-L-methionine + L-Homocysteine <=> 2 L-Methionine (R11063, EC 2.1.1.10). Catalysed by homocysteine S-methyltransferase: mmuM (BAXH7_00234).
- L-Homoserine => O-Acetyl-L-homoserine. Acetyl-CoA + L-Homoserine <=> CoA + O-Acetyl-L-homoserine (R01776, EC 2.3.1.31). Catalysed by homoserine O-succinyltransferase/O-acetyltransferase: metA.
- O-Acetyl-L-homoserine => L-Homocysteine. O-Acetyl-L-homoserine + Thiosulfate + Thioredoxin + H+ <=> L-Homocysteine + Sulfite + Thioredoxin disulfide + Acetate (R02026). Catalysed by cystathionine gamma-synthase: yjcI.
- O-Acetyl-L-homoserine => L-Cystathionine. O-Acetyl-L-homoserine + L-Cysteine <=> L-Cystathionine + Acetate (R03217, EC 2.5.1.48). Catalysed by cystathionine gamma-synthase: yjcI.
- O-Succinyl-L-homoserine => 2-Oxobutanoate. O-Succinyl-L-homoserine + H2O <=> 2-Oxobutanoate + Succinate + Ammonia (R00999, EC 2.5.1.48). Catalysed by cystathionine gamma-synthase: yjcI.
- 2-Oxobutanoate <=> (S)-2-Aminobutanoate. (S)-2-Aminobutanoate + 2-Oxoglutarate <=> 2-Oxobutanoate + L-Glutamate (R10991, EC 2.6.1.42). Catalysed by branched-chain amino acid aminotransferase: ybgE (BAXH7_00232), ywaA (BAXH7_03998).
- O-Succinyl-L-homoserine => L-Homocysteine. O-Succinyl-L-homoserine + Hydrogen sulfide <=> L-Homocysteine + Succinate (R01288, EC 2.5.1.48). Catalysed by cystathionine gamma-synthase: yjcI.
- L-Cysteine <=> Pyruvate. L-Cysteine + H2O <=> Hydrogen sulfide + Pyruvate + Ammonia (R00782, EC 4.4.1.1, 4.4.1.13). Catalysed by cysteine-S-conjugate beta-lyase: yjcJ; cysteine-S-conjugate beta-lyase: patB; cystathionine gamma-lyase / homocysteine desulfhydrase: yrhB.
- 3-Sulfino-L-alanine => 3-Sulfinylpyruvate. 3-Sulfino-L-alanine + 2-Oxoglutarate <=> 3-Sulfinylpyruvate + L-Glutamate (R02619, EC 2.6.1.1). Catalysed by aspartate aminotransferase: aspB (BAXH7_01210); aspartate aminotransferase: yhdR (BAXH7_00931).
- Mercaptopyruvate => 3-Mercaptolactate. 3-Mercaptolactate + NAD+ <=> Mercaptopyruvate + NADH + H+ (R03104, EC 1.1.1.27). Catalysed by L-lactate dehydrogenase: ldh (BAXH7_00291).
- L-Cysteine <=> Mercaptopyruvate. L-Cysteine + 2-Oxoglutarate <=> Mercaptopyruvate + Glutamate (R00896, EC 2.6.1.1). Catalysed by aspartate aminotransferase: aspB; aspartate aminotransferase: yhdR.
- L-Cysteate <=> 3-Sulfopyruvate. L-Cysteate + 2-Oxoglutarate <=> 3-Sulfopyruvate + L-Glutamate (R02433, EC 2.6.1.1). Catalysed by aspartate aminotransferase: aspB; aspartate aminotransferase: yhdR.
- L-Cysteine <=> D-Cysteine (R00903, EC 5.1.1.10). Catalysed by amino-acid racemase: racX (BAXH7_00496).
- L-Cystine => Thiocysteine. L-Cystine + H2O <=> Pyruvate + Ammonia + Thiocysteine (R02408, EC 4.4.1.1, 4.4.1.13). Catalysed by cysteine-S-conjugate beta-lyase: yjcJ; cysteine-S-conjugate beta-lyase: patB; cystathionine gamma-lyase / homocysteine desulfhydrase: yrhB.
- L-Serine => Dehydroalanine. L-Serine <=> Dehydroalanine + H2O (R00590, EC 4.3.1.17). Catalysed by L-serine dehydratase: sdaAA (BAXH7_01875), sdaAB (BAXH7_01876).
- O-Phospho-L-serine <=> 3-Phosphonooxypyruvate. O-Phospho-L-serine + 2-Oxoglutarate <=> 3-Phosphonooxypyruvate + L-Glutamate (R04173, EC 2.6.1.52). Catalysed by phosphoserine aminotransferase: serC (BAXH7_00987).
- 3-Phosphonooxypyruvate <=> 3-Phospho-D-glycerate. 3-Phospho-D-glycerate + NAD+ <=> 3-Phosphonooxypyruvate + NADH + H+ (R01513, EC 1.1.1.95). Catalysed by D-3-phosphoglycerate dehydrogenase / 2-oxoglutarate reductase: serA (BAXH7_01133), yoaD (BAXH7_01562).
- O-Phospho-L-serine => L-Cysteine. O-Phospho-L-serine + Hydrogen sulfide <=> L-Cysteine + Orthophosphate (R07274, EC 2.5.1.47). Catalysed by cysteine synthase: cysK, ytkP.
- L-Methionine S-oxide => L-Methionine. L-Methionine + Thioredoxin disulfide + H2O <=> L-Methionine S-oxide + Thioredoxin (R02025, EC 1.8.4.14). Catalysed by L-methionine (R)-S-oxide reductase: ytsP (BAXH7_02972).
- (2R)-3-Sulfolactate <=> 3-Sulfopyruvate. (2R)-3-Sulfolactate + NAD+ <=> 3-Sulfopyruvate + NADH + H+ (R07136, EC 1.1.1.37). Catalysed by malate dehydrogenase: mdh (BAXH7_02928).

Modules complete in this genome
- Cysteine biosynthesis, serine => cysteine (M00021)
- Methionine salvage pathway (M00034)
- Methionine biosynthesis, aspartate => homoserine => methionine (M00017)
- Cysteine biosynthesis, methionine => cysteine (M00609)
